Regulon: Solyc06g071520.1 targets
Species: Solanum lycopersicum
Database: PlantRegMap
Method: promoter scan with the factor's binding motif, no further support

Genes with the motif in their promoter (179):
ccs52B, ERF6, fdh, GRXS25, Hsc70.2, JERF3, nii1, PIP1-5, RPA32b, Solyc00g014960.1, Solyc00g017230.1, Solyc01g005190.1, Solyc01g006340.2, Solyc01g007200.2, Solyc01g007220.2, Solyc01g014910.1, Solyc01g055170.1, Solyc01g060240.2, Solyc01g065750.2, Solyc01g094290.2, Solyc01g097900.1, Solyc01g099810.2, Solyc01g100400.2, Solyc01g100700.2, Solyc01g104520.1,
Solyc01g104780.2, Solyc01g105400.2, Solyc01g112080.2, Solyc02g062590.2, Solyc02g067560.1, Solyc02g068870.1, Solyc02g070450.1, Solyc02g071620.2, Solyc02g079160.2, Solyc02g079900.1, Solyc02g080850.1, Solyc02g084220.2, Solyc02g085740.2, Solyc02g087230.2, Solyc02g094550.2, Solyc03g007420.2, Solyc03g025250.2, Solyc03g025820.1, Solyc03g078200.1, Solyc03g083110.1, Solyc03g083900.2, Solyc03g111470.1, Solyc03g114020.2, Solyc03g114140.2, Solyc03g116200.1,
Solyc03g118200.2, Solyc03g118760.2, Solyc03g123870.2, Solyc04g007920.1, Solyc04g008640.2, Solyc04g009260.1, Solyc04g011490.2, Solyc04g015110.2, Solyc04g015120.2, Solyc04g049800.2, Solyc04g051150.2, Solyc04g064600.1, Solyc04g071260.2, Solyc04g072230.2, Solyc04g079370.2, Solyc04g080370.2, Solyc04g082860.1, Solyc05g005380.1, Solyc05g006340.2, Solyc05g007760.1, Solyc05g009920.2, Solyc05g014080.1, Solyc05g014530.1, Solyc05g015550.1, Solyc05g026030.1,
Solyc05g050020.2, Solyc05g050470.1, Solyc05g050640.1, Solyc05g051220.2, Solyc05g051830.2, Solyc05g053160.2, Solyc05g054090.2, Solyc06g005130.2, Solyc06g034290.2, Solyc06g034370.1, Solyc06g036080.2, Solyc06g036620.1, Solyc06g048620.2, Solyc06g050100.1, Solyc06g054620.2, Solyc06g065370.2, Solyc06g069030.2, Solyc06g071060.1, Solyc06g072310.2, Solyc06g076110.1, Solyc06g076430.2, Solyc06g082690.1, Solyc06g082700.1, Solyc06g082940.2, Solyc07g005710.2,
Solyc07g021070.1, Solyc07g021100.1, Solyc07g021640.1, Solyc07g022840.1, Solyc07g022900.2, Solyc07g038160.2, Solyc07g039500.2, Solyc07g040730.1, Solyc07g040790.2, Solyc07g042080.2, Solyc07g052940.2, Solyc07g053150.2, Solyc07g054050.1, Solyc07g055480.1, Solyc07g064880.2, Solyc07g065560.1, Solyc08g005320.2, Solyc08g005420.2, Solyc08g006790.2, Solyc08g007470.1, Solyc08g007840.1, Solyc08g023370.1, Solyc08g029230.2, Solyc08g076250.1, Solyc08g077450.2,
Solyc08g078140.2, Solyc08g081710.2, Solyc09g005240.1, Solyc09g008830.2, Solyc09g011350.1, Solyc09g017980.1, Solyc09g050060.1, Solyc09g055120.1, Solyc09g055390.1, Solyc09g059180.1, Solyc09g065410.2, Solyc09g075970.2, Solyc09g090320.1, Solyc09g098210.1, Solyc10g008050.1, Solyc10g018640.1, Solyc10g019160.1, Solyc10g019180.1, Solyc10g050660.1, Solyc10g054780.1, Solyc10g054940.1, Solyc10g054970.1, Solyc10g054990.1, Solyc10g074830.1, Solyc10g076350.1,
Solyc10g080020.1, Solyc10g085300.1, Solyc11g008450.1, Solyc11g010910.1, Solyc11g011870.1, Solyc11g018670.1, Solyc11g020810.1, Solyc11g020950.1, Solyc11g045230.1, Solyc11g070010.1, Solyc12g005010.1, Solyc12g005550.1, Solyc12g007020.1, Solyc12g007280.1, Solyc12g009240.1, Solyc12g010370.1, Solyc12g010610.1, Solyc12g010620.1, Solyc12g010640.1, Solyc12g010760.1, Solyc12g013690.1, Solyc12g013950.1, Solyc12g038790.1, Solyc12g094470.1, Solyc12g098100.1,
Solyc12g098450.1, Solyc12g099410.1, TRM31, WRKY2
